MapMan bin: RNA processing > RNA chaperone activities > RNA chaperone (LA/IRP2)
Species: Eragrostis curvula
Database: MapMan bin assignment (PLAZA 5.0)
Identifier: 16.7.3
Parent bin: RNA processing > RNA chaperone activities

Genes assigned to this bin (4):
EJB05_20848, EJB05_20875, EJB05_38897, EJB05_38902
